# Protein biosynthesis > organelle machinery > plastidial ribosome > plastidial ribosome-associated proteins > ribosome biogenesis factor (CRASS)

Organism: Citrus clementina
Source: MapMan bin assignment (PLAZA 5.0)

Genes assigned to this bin (1):
- LOC18039809 (uncharacterized LOC18039809)

Identifier: 17.7.2.3.3
Parent bin: Protein biosynthesis > organelle machinery > plastidial ribosome > plastidial ribosome-associated proteins
